Organism: Homo sapiens

Components:
BGLAP (Osteocalcin, UniProt P02818)
POC1A (POC1 centriolar protein homolog A, UniProt Q8NBT0)

hu.MAP: huMAP3_14999.1
Evidence: machine learning method evidence used in automatic assertion (ECO:0008004)

Complex: Predicted complex BGLAP-POC1A
Complex Portal accession: CPX-15503